# Fructose and mannose metabolism - Shewanella oncorhynchi
KEGG pathway sog00051
Organism: Shewanella oncorhynchi (Prokaryotes > Bacteria > other Gammaproteobacteria > Shewanella)
Projected from a reference pathway through KEGG orthologs, so not all of it need apply to this organism.
Class: Metabolism > Carbohydrate metabolism

Reactions
  D-Mannose 6-phosphate <=> D-Mannose 1-phosphate (R01818, EC 5.4.2.8). Catalysed by phosphomannomutase: RA178_14615.
  D-Fructose => D-Fructose 6-phosphate. ATP + D-Fructose <=> ADP + D-Fructose 6-phosphate (R00760, EC 2.7.1.4). Catalysed by fructokinase: RA178_00365, mak (RA178_15020), mak (RA178_16440).
  D-Fructose 1,6-bisphosphate => D-Fructose 6-phosphate. D-Fructose 1,6-bisphosphate + H2O <=> D-Fructose 6-phosphate + Orthophosphate (R00762, EC 3.1.3.11). Catalysed by fructose-1,6-bisphosphatase I: RA178_18770.
  D-Fructose 1,6-bisphosphate <=> D-Glyceraldehyde 3-phosphate. D-Fructose 1,6-bisphosphate <=> Glycerone phosphate + D-Glyceraldehyde 3-phosphate (R01068, EC 4.1.2.13). Catalysed by fructose-bisphosphate aldolase, class II: fba (RA178_17840).
  D-Glyceraldehyde 3-phosphate <=> Glycerone phosphate (R01015, EC 5.3.1.1). Catalysed by triosephosphate isomerase (TIM): tpiA (RA178_05380).
  D-Fructose 1-phosphate <=> Glycerone phosphate + D-Glyceraldehyde (R02568, EC 4.1.2.13). Catalysed by fructose-bisphosphate aldolase, class II: fba.
  D-Mannitol 1-phosphate <=> Mannitol. D-Mannitol 1-phosphate + H2O <=> Mannitol + Orthophosphate (R02167, EC 3.1.3.22). Catalysed by mannitol-1-/sugar-/sorbitol-6-/2-deoxyglucose-6-phosphatase: hxpB (RA178_19775).
